Transport, Outer Membrane in Xenorhabdus koppenhoeferi DSM 18168
Subsystem of EMBL GEMs Xenorhabdus koppenhoeferi DSM 18168, a genome-scale metabolic model of Xenorhabdus koppenhoeferi DSM 18168. It holds 33 reactions and 16 genes.
The model file names no subsystems; reactions are grouped by the subsystem or pathway that their identifiers have in BiGG, VMH, KEGG or MetaCyc, so a group may be only a fragment of its pathway.

- 1,4-alpha-D-glucan [extracellular space] → 1,4-alpha-D-glucan [periplasm]. 1,4-alpha-D-glucan transport via diffusion (extracellular to periplasm) irreversible (EC 2.4.1.161), encoded by WP_092552057.1.
- Aerobactin minus Fe3 [periplasm] + H+ [periplasm] → H+ [cytosol] + Aerobactin minus Fe3 [extracellular space]. Aerobactin secretion (to extracellular), no gene assigned.
- Aerobactin [extracellular space] + H+ [periplasm] → H+ [cytosol] + Aerobactin [periplasm]. Aerobactin transport via ton system (extracellular), no gene assigned.
- Arsenate [extracellular space] ⇌ Arsenate [periplasm]. Arsenate transporter (extracellular to periplasm), no gene assigned.
- Catechol [extracellular space] ⇌ Catechol [periplasm]. Catechol transport via diffusion  extracellular to periplasm, no gene assigned.
- Chloramphenicol [periplasm] + H+ [periplasm] → H+ [cytosol] + Chloramphenicol [extracellular space]. Chloramphenicol transport via TolC system, encoded by (WP_092549352.1 and WP_092549355.1 and WP_092553073.1) or (WP_092549355.1 and WP_092551273.1 and WP_092553073.1) or (WP_092551273.1 and WP_092551276.1 and WP_092553073.1).
- Deoxyadenosine [extracellular space] ⇌ Deoxyadenosine [periplasm]. Deoxyadenosine transport via diffusion (extracellular to periplasm), no gene assigned.
- Deoxycytidine [extracellular space] ⇌ Deoxycytidine [periplasm]. Deoxycytidine transport via diffusion (extracellular to periplasm), no gene assigned.
- Dodecanoate (n-C12:0) [extracellular space] → Dodecanoate (n-C12:0) [periplasm]. Fatty acid (dodecanoate) transport via facilitated irreversible diffusion (extracellular to periplasm), encoded by WP_092549841.1.
- Doxorubicin [periplasm] + H+ [periplasm] → H+ [cytosol] + Doxorubicin [extracellular space]. Doxorubicin transport via TolC system, encoded by (WP_092549352.1 and WP_092549355.1 and WP_092553073.1) or (WP_092549355.1 and WP_092551273.1 and WP_092553073.1) or (WP_092551273.1 and WP_092551276.1 and WP_092553073.1).
- Deoxyuridine [extracellular space] ⇌ Deoxyuridine [periplasm]. Deoxyuridine transport via diffusion (extracellular to periplasm), no gene assigned.
- Fe(III)dicitrate [extracellular space] + H+ [periplasm] → H+ [cytosol] + Fe(III)dicitrate [periplasm]. Ferric-dicitrate transport via ton system (extracellular), encoded by WP_092551421.1 and WP_092551424.1 and WP_092552942.1 and WP_092554075.1.
- Fe-enterobactin [extracellular space] + H+ [periplasm] → H+ [cytosol] + Fe-enterobactin [periplasm]. Fe-enterobactin transport via ton system (extracellular), encoded by WP_092551421.1 and WP_092551424.1 and WP_092552942.1.
- Fusidic acid [periplasm] + H+ [periplasm] → H+ [cytosol] + Fusidic acid [extracellular space]. Fusidic acid transport via TolC system, encoded by (WP_092549352.1 and WP_092549355.1 and WP_092553073.1) or (WP_092549355.1 and WP_092551273.1 and WP_092553073.1) or (WP_092551273.1 and WP_092551276.1 and WP_092553073.1).
- Hexadecanoate (n-C16:0) [extracellular space] → Hexadecanoate (n-C16:0) [periplasm]. Hexadecanoate transport via facilitated irreversible diffusion (extracellular to periplasm), encoded by WP_092549841.1.
- Hexadecenoate (n-C16:1) [extracellular space] → Hexadecenoate (n-C16:1) [periplasm]. Hexadecenoate transport via facilitated irreversible diffusion (extracellular to periplasm), encoded by WP_092549841.1.
- 4-Hydroxyphenylacetate [extracellular space] ⇌ 4-Hydroxyphenylacetate [periplasm]. 4-hydroxyphenylacetate transport via diffusion (extracellular to periplasm), encoded by WP_092547522.1 or WP_092551436.1.
- Maltohexaose [extracellular space] → Maltohexaose [periplasm]. Maltohexaose transport via diffusion (extracellular to periplasm) irreversible, encoded by WP_092552057.1.
- Maltopentaose [extracellular space] → Maltopentaose [periplasm]. MaltopentaoseMaltotriose transport via diffusion (extracellular to periplasm) irreversible, encoded by WP_092552057.1.
- Maltose [extracellular space] → Maltose [periplasm]. MaltoseMaltotriose transport via diffusion (extracellular to periplasm) irreversible, encoded by WP_092552057.1.
- Maltotriose [extracellular space] → Maltotriose [periplasm]. Maltotriose transport via diffusion (extracellular to periplasm) irreversible, encoded by WP_092552057.1.
- Maltotetraose [extracellular space] → Maltotetraose [periplasm]. MaltotetraoseMaltotriose transport via diffusion (extracellular to periplasm) irreversible, encoded by WP_092552057.1.
- H+ [periplasm] + Minocycline [periplasm] → H+ [cytosol] + Minocycline [extracellular space]. Minocycline transport via TolC system, encoded by (WP_092549352.1 and WP_092549355.1 and WP_092553073.1) or (WP_092549355.1 and WP_092551273.1 and WP_092553073.1) or (WP_092551273.1 and WP_092551276.1 and WP_092553073.1).
- Octadecanoate (n-C18:0) [extracellular space] → Octadecanoate (n-C18:0) [periplasm]. Octadecanoate transport via facilitated irreversible diffusion (extracellular to periplasm), encoded by WP_092549841.1.
- Octadecenoate (n-C18:1) [extracellular space] → Octadecenoate (n-C18:1) [periplasm]. Octadecenoate (n-C18:1) transport via facilitated irreversible diffusion (extracellular to periplasm), encoded by WP_092549841.1.
- H+ [periplasm] + Salmochelin-S4-Fe-III [extracellular space] → H+ [cytosol] + Salmochelin-S4-Fe-III [periplasm]. Salmochelin S4 Fe III transport via ton system extracellular, encoded by (WP_092549519.1 and WP_092551421.1 and WP_092552483.1 and WP_092552942.1) or (WP_092549519.1 and WP_092551421.1 and WP_092552483.1 and WP_092553552.1).
- Tetradecanoate (n-C14:0) [extracellular space] → Tetradecanoate (n-C14:0) [periplasm]. Tetradecanoate transport via facilitated irreversible diffusion (extracellular to periplasm), encoded by WP_092549841.1.
- Tetradecenoate (n-C14:1) [extracellular space] → Tetradecenoate (n-C14:1) [periplasm]. Tetradecenoate transport via facilitated irreversible diffusion (extracellular to periplasm), encoded by WP_092549841.1.
- H+ [periplasm] + Tetracycline [periplasm] → H+ [cytosol] + Tetracycline [extracellular space]. Tetracycline transport via TolC system, encoded by (WP_092549352.1 and WP_092549355.1 and WP_092553073.1) or (WP_092549355.1 and WP_092551273.1 and WP_092553073.1) or (WP_092551273.1 and WP_092551276.1 and WP_092553073.1).
- Novobiocin [extracellular space] ⇌ Novobiocin [periplasm]. Novobiocin transport via diffusion (extracellular to periplasm), spontaneous (no gene).
- H+ [periplasm] + Novobiocin [periplasm] → H+ [cytosol] + Novobiocin [extracellular space]. Novobiocin transport via TolC system, encoded by (WP_092549352.1 and WP_092549355.1 and WP_092553073.1) or (WP_092549355.1 and WP_092551273.1 and WP_092553073.1) or (WP_092551273.1 and WP_092551276.1 and WP_092553073.1).
- Rifampin [extracellular space] ⇌ Rifampin [periplasm]. Rifampin transport via diffusion (extracellular to periplasm), spontaneous (no gene).
- H+ [periplasm] + Rifampin [periplasm] → H+ [cytosol] + Rifampin [extracellular space]. Rifampin transport via TolC system, encoded by (WP_092549352.1 and WP_092549355.1 and WP_092553073.1) or (WP_092549355.1 and WP_092551273.1 and WP_092553073.1) or (WP_092551273.1 and WP_092551276.1 and WP_092553073.1).